KBase model GCF_000147815.2: Citrate cycle (TCA cycle)
Organism: Streptomyces violaceusniger Tu 4113
11 reactions and 14 genes.
The model file names no subsystems; reactions are grouped by the subsystem or pathway that their identifiers have in BiGG, VMH, KEGG or MetaCyc, so a group may be only a fragment of its pathway.

1. (S)-malate:NAD+ oxidoreductase, EC 1.1.1.299, 1.1.1.37
   NAD + L-Malate ⇌ NADH + Oxaloacetate + H+  (cytosol)
   Genes: STRVI_RS40725

2. acetyl-CoA:oxaloacetate C-acetyltransferase (thioester-hydrolysing), EC 2.3.3.1, 2.3.3.16, 2.3.3.3
   H2O + Acetyl-CoA + Oxaloacetate → CoA + H+ + Citrate  (cytosol)
   Genes: STRVI_RS37700 and STRVI_RS41065

3. citrate hydro-lyase (cis-aconitate-forming), EC 4.2.1.3, 4.2.1.4
   Citrate ⇌ H2O + cis-Aconitate  (cytosol)
   Genes: STRVI_RS09920 and STRVI_RS27570

4. isocitrate hydro-lyase (cis-aconitate-forming), EC 4.2.1.3
   Isocitrate ⇌ H2O + cis-Aconitate  (cytosol)
   Genes: STRVI_RS09920 and STRVI_RS27570

5. Succinate:CoA ligase (ADP-forming), EC 6.2.1.5
   ATP + CoA + Succinate ⇌ ADP + Phosphate + Succinyl-CoA  (cytosol)
   Genes: STRVI_RS11710 and STRVI_RS40775 and STRVI_RS40770 and STRVI_RS11715

6. succinyl-CoA:enzyme N6-(dihydrolipoyl)lysine S-succinyltransferase, EC 2.3.1.61
   Succinyl-CoA + Dihydrolipoamide ⇌ CoA + S-Succinyldihydrolipoamide  (cytosol)
   Genes: STRVI_RS06680

7. 3-Carboxy-1-hydroxypropyl-ThPP:lipoamde, EC 1.2.4.2
   Lipoamide + 3-Carboxy-1-hydroxypropyl-ThPP ⇌ TPP + S-Succinyldihydrolipoamide  (cytosol)
   Genes: STRVI_RS06680

8. 2-Oxoglutarate:Thiamin diphosphate 2-oxidoreductase(decarboxylating, EC 1.2.4.2
   2-Oxoglutarate + TPP + H+ → CO2 + 3-Carboxy-1-hydroxypropyl-ThPP  (cytosol)
   Genes: STRVI_RS06680

9. (S)-malate hydro-lyase (fumarate-forming), EC 4.2.1.2
   L-Malate ⇌ H2O + Fumarate  (cytosol)
   Genes: STRVI_RS05470 or (STRVI_RS05450 and STRVI_RS23330)

10. Isocitrate:NADP+ oxidoreductase (decarboxylating), EC 1.1.1.42
   NADP + Isocitrate ⇌ NADPH + H+ + Oxalosuccinate  (cytosol)
   Genes: STRVI_RS13160

11. oxalosuccinate carboxy-lyase (2-oxoglutarate-forming), EC 1.1.1.42, 4.1.1.-
   H+ + Oxalosuccinate → CO2 + 2-Oxoglutarate  (cytosol)
   Genes: STRVI_RS13160